EMBL GEMs Ornithinibacillus contaminans DSM 22953: Purine metabolism
Organism: Ornithinibacillus contaminans DSM 22953
4 reactions and 4 genes.
The model file names no subsystems; reactions are grouped by the subsystem or pathway that their identifiers have in BiGG, VMH, KEGG or MetaCyc, so a group may be only a fragment of its pathway.

reaction | equation | compartment | EC | gene rule | PMID
DADNK: Deoxyadenosine kinase | ATP + Deoxyadenosine => ADP + DAMP + H+ | cytosol | 2.7.1.76 | WP_047981917.1 | -
DGNSK: Deoxyguanosine kinase | ATP + Deoxyguanosine => ADP + DGMP + H+ | cytosol | 2.7.1.113, 2.7.1.145, 2.7.1.74 | WP_047981918.1 | -
GNNUC: Gnnuc | Guanosine + H2O => Guanine + D-Ribose | cytosol | 3.2.2.8 | WP_047980788.1 | -
NDPK9: Nucleoside diphosphate kinase  ATPIDP | ATP + IDP => ADP + ITP | cytosol | 2.7.4.6 | WP_047980045.1 | -

Genes: WP_047981917.1, WP_047981918.1, WP_047980788.1, WP_047980045.1